Glycerophospholipid metabolism in Rhizobium undicola ORS 992 ATCC 700741
Subsystem of EMBL GEMs Rhizobium undicola ORS 992 ATCC 700741, a genome-scale metabolic model of Rhizobium undicola ORS 992 ATCC 700741. It holds 118 reactions and 13 genes.
The model file names no subsystems; reactions are grouped by the subsystem or pathway that their identifiers have in BiGG, VMH, KEGG or MetaCyc, so a group may be only a fragment of its pathway.

reaction | equation | compartment | EC | gene rule | PMID
Acyl-(acyl carrier protein):phosphate acyltransferase (C12:0) | Dodecanoyl-ACP (n-C12:0ACP) + H+ + Phosphate → Acyl carrier protein + Dodecanoly-phosphate (n-C12:0) | cytosol | - | WP_027486143.1 or (WP_027486077.1 and WP_027486143.1) | -
Acyl-phosphate:glycerol-3-phosphate acyltransferase (C12:0) | Dodecanoly-phosphate (n-C12:0) + Glycerol 3-phosphate → 1-dodecanoyl-sn-glycerol 3-phosphate + H+ + Phosphate | cytosol | - | WP_027486212.1 | -
1-tetradecanoyl-sn-glycerol 3-phosphate O-acyltransferase (n-C12:0) | 1-dodecanoyl-sn-glycerol 3-phosphate + Dodecanoyl-ACP (n-C12:0ACP) → Acyl carrier protein + 1,2-didodecanoyl-sn-glycerol 3-phosphate | cytosol | 2.3.1.51 | WP_027486897.1 | -
CDP-diacylglycerol synthetase (n-C12:0) | CTP + H+ + 1,2-didodecanoyl-sn-glycerol 3-phosphate → CDP-1,2-didodecanoylglycerol + Diphosphate | cytosol | 2.7.7.41 | WP_027486278.1 | -
Phosphatidylglycerol synthase (n-C12:0) | CDP-1,2-didodecanoylglycerol + Glycerol 3-phosphate → CMP + H+ + Phosphatidylglycerophosphate (didodecanoyl, n-C12:0) | cytosol | 2.7.8.5 | WP_027486099.1 | -
Phosphatidylglycerol phosphate phosphatase (n-C14:0) | H2O + Phosphatidylglycerophosphate (didodecanoyl, n-C12:0) → Phosphatidylglycerol (didodecanoyl, n-C12:0) + Phosphate | cytosol | 3.1.3.27 | - | -
Phosphatidylserine syntase (n-C12:0) | CDP-1,2-didodecanoylglycerol + L-Serine → CMP + H+ + Phosphatidylserine (didodecanoyl, n-C12:0) | cytosol | 2.7.8.8 | - | -
Phosphatidylserine decarboxylase (n-C12:0) | H+ + Phosphatidylserine (didodecanoyl, n-C12:0) → CO2 + Phosphatidylethanolamine (didodecanoyl, n-C12:0) | cytosol | 4.1.1.65 | WP_027486044.1 | -
Acyl-(acyl carrier protein):phosphate acyltransferase (C14:0) | H+ + Myristoyl-ACP (n-C14:0ACP) + Phosphate → Acyl carrier protein + Tetradecanoyl-phosphate (n-C14:0) | cytosol | - | WP_027486143.1 or (WP_027486077.1 and WP_027486143.1) | -
Acyl-phosphate:glycerol-3-phosphate acyltransferase (C14:0) | Glycerol 3-phosphate + Tetradecanoyl-phosphate (n-C14:0) → 1-tetradecanoyl-sn-glycerol 3-phosphate + H+ + Phosphate | cytosol | - | WP_027486212.1 | -
1-tetradecanoyl-sn-glycerol 3-phosphate O-acyltransferase (n-C14:0) | 1-tetradecanoyl-sn-glycerol 3-phosphate + Myristoyl-ACP (n-C14:0ACP) → Acyl carrier protein + 1,2-ditetradecanoyl-sn-glycerol 3-phosphate | cytosol | 2.3.1.51 | WP_027486897.1 | -
CDP-diacylglycerol synthetase (n-C14:0) | CTP + H+ + 1,2-ditetradecanoyl-sn-glycerol 3-phosphate → CDP-1,2-ditetradecanoylglycerol + Diphosphate | cytosol | 2.7.7.41 | WP_027486278.1 | -
Phosphatidylglycerol synthase (n-C14:0) | CDP-1,2-ditetradecanoylglycerol + Glycerol 3-phosphate → CMP + H+ + Phosphatidylglycerophosphate (ditetradecanoyl, n-C14:0) | cytosol | - | WP_027486099.1 | -
Phosphatidylglycerol phosphate phosphatase (n-C14:0) | H2O + Phosphatidylglycerophosphate (ditetradecanoyl, n-C14:0) → Phosphatidylglycerol (ditetradecanoyl, n-C14:0) + Phosphate | cytosol | - | - | -
Phosphatidylserine syntase (n-C14:0) | CDP-1,2-ditetradecanoylglycerol + L-Serine → CMP + H+ + Phosphatidylserine (ditetradecanoyl, n-C14:0) | cytosol | - | - | -
Phosphatidylserine decarboxylase (n-C14:0) | H+ + Phosphatidylserine (ditetradecanoyl, n-C14:0) → CO2 + Phosphatidylethanolamine (ditetradecanoyl, n-C14:0) | cytosol | - | WP_027486044.1 | -
Acyl-(acyl carrier protein):phosphate acyltransferase (C14:1) | H+ + Phosphate + Cis-tetradec-7-enoyl-[acyl-carrier protein] (n-C14:1) → Acyl carrier protein + Tetradecanoyl-phosphate (n-C14:1) | cytosol | - | WP_027486143.1 or (WP_027486077.1 and WP_027486143.1) | -
Acyl-phosphate:glycerol-3-phosphate acyltransferase (C14:1) | Glycerol 3-phosphate + Tetradecanoyl-phosphate (n-C14:1) → 1-tetradec-7-enoyl-sn-glycerol 3-phosphate + H+ + Phosphate | cytosol | - | WP_027486212.1 | -
1-tetradec-7-enoyl-sn-glycerol 3-phosphate O-acyltransferase (n-C14:1) | 1-tetradec-7-enoyl-sn-glycerol 3-phosphate + Cis-tetradec-7-enoyl-[acyl-carrier protein] (n-C14:1) → Acyl carrier protein + 1,2-ditetradec-7-enoyl-sn-glycerol 3-phosphate | cytosol | 2.3.1.51 | - | -
CDP-diacylglycerol synthetase (n-C14:1) | CTP + H+ + 1,2-ditetradec-7-enoyl-sn-glycerol 3-phosphate → CDP-1,2-ditetradec-7-enoylglycerol + Diphosphate | cytosol | 2.7.7.41 | WP_027486278.1 | -
Phosphatidylglycerol synthase (n-C14:1) | CDP-1,2-ditetradec-7-enoylglycerol + Glycerol 3-phosphate → CMP + H+ + Phosphatidylglycerophosphate (ditetradec-7-enoyl, n-C14:1) | cytosol | - | WP_027486099.1 | -
Phosphatidylglycerol phosphate phosphatase (n-C14:1) | H2O + Phosphatidylglycerophosphate (ditetradec-7-enoyl, n-C14:1) → Phosphatidylglycerol (ditetradec-7-enoyl, n-C14:1) + Phosphate | cytosol | - | - | -
Phosphatidylserine syntase (n-C14:1) | CDP-1,2-ditetradec-7-enoylglycerol + L-Serine → CMP + H+ + Phosphatidylserine (ditetradec-7-enoyl, n-C14:1) | cytosol | - | - | -
Phosphatidylserine decarboxylase (n-C14:1) | H+ + Phosphatidylserine (ditetradec-7-enoyl, n-C14:1) → CO2 + Phosphatidylethanolamine (ditetradec-7-enoyl, n-C14:1) | cytosol | - | WP_027486044.1 | -
Acyl-(acyl carrier protein):phosphate acyltransferase (C16:0) | H+ + Palmitoyl-ACP (n-C16:0ACP) + Phosphate → Acyl carrier protein + Hexadecanoyl-phosphate (n-C16:0) | cytosol | - | WP_027486143.1 or (WP_027486077.1 and WP_027486143.1) | -
Acyl-phosphate:glycerol-3-phosphate acyltransferase (C16:0) | Glycerol 3-phosphate + Hexadecanoyl-phosphate (n-C16:0) → 1-hexadecanoyl-sn-glycerol 3-phosphate + H+ + Phosphate | cytosol | - | WP_027486212.1 | -
1-hexadecanoyl-sn-glycerol 3-phosphate O-acyltransferase (n-C16:0) | 1-hexadecanoyl-sn-glycerol 3-phosphate + Palmitoyl-ACP (n-C16:0ACP) → Acyl carrier protein + 1,2-dihexadecanoyl-sn-glycerol 3-phosphate | cytosol | 2.3.1.51 | WP_027486897.1 | -
CDP-diacylglycerol synthetase (n-C16:0) | CTP + H+ + 1,2-dihexadecanoyl-sn-glycerol 3-phosphate → CDP-1,2-dihexadecanoylglycerol + Diphosphate | cytosol | 2.7.7.41 | WP_027486278.1 | -
Phosphatidylglycerol synthase (n-C16:0) | CDP-1,2-dihexadecanoylglycerol + Glycerol 3-phosphate → CMP + H+ + Phosphatidylglycerophosphate (dihexadecanoyl, n-C16:0) | cytosol | 2.7.8.5 | WP_027486099.1 | -
Phosphatidylglycerol phosphate phosphatase (n-C16:0) | H2O + Phosphatidylglycerophosphate (dihexadecanoyl, n-C16:0) → Phosphatidylglycerol (dihexadecanoyl, n-C16:0) + Phosphate | cytosol | 3.1.3.27 | - | -
Phosphatidylserine syntase (n-C16:0) | CDP-1,2-dihexadecanoylglycerol + L-Serine → CMP + H+ + Phosphatidylserine (dihexadecanoyl, n-C16:0) | cytosol | 2.7.8.8 | WP_027486043.1 | -
Phosphatidylserine decarboxylase (n-C16:0) | H+ + Phosphatidylserine (dihexadecanoyl, n-C16:0) → CO2 + Phosphatidylethanolamine (dihexadecanoyl, n-C16:0) | cytosol | 4.1.1.65 | WP_027486044.1 | -
Acyl-(acyl carrier protein):phosphate acyltransferase (C16:1) | H+ + Cis-hexadec-9-enoyl-[acyl-carrier protein] (n-C16:1) + Phosphate → Acyl carrier protein + Hexadecanoyl-phosphate (n-C16:1) | cytosol | - | WP_027486143.1 or (WP_027486077.1 and WP_027486143.1) | -
Acyl-phosphate:glycerol-3-phosphate acyltransferase (C16:1) | Glycerol 3-phosphate + Hexadecanoyl-phosphate (n-C16:1) → 1-hexadec-9-enoyl-sn-glycerol 3-phosphate + H+ + Phosphate | cytosol | - | WP_027486212.1 | -
1-hexadec-7-enoyl-sn-glycerol 3-phosphate O-acyltransferase (n-C16:1) | 1-hexadec-9-enoyl-sn-glycerol 3-phosphate + Cis-hexadec-9-enoyl-[acyl-carrier protein] (n-C16:1) → Acyl carrier protein + 1,2-dihexadec-9-enoyl-sn-glycerol 3-phosphate | cytosol | 2.3.1.51 | WP_027486897.1 | -
CDP-diacylglycerol synthetase (n-C16:1) | CTP + H+ + 1,2-dihexadec-9-enoyl-sn-glycerol 3-phosphate → CDP-1,2-dihexadec-9-enoylglycerol + Diphosphate | cytosol | 2.7.7.41 | WP_027486278.1 | -
Phosphatidylglycerol synthase (n-C16:1) | CDP-1,2-dihexadec-9-enoylglycerol + Glycerol 3-phosphate → CMP + H+ + Phosphatidylglycerophosphate (dihexadec-9-enoyl, n-C16:1) | cytosol | 2.7.8.5 | WP_027486099.1 | -
Phosphatidylglycerol phosphate phosphatase (n-C16:1) | H2O + Phosphatidylglycerophosphate (dihexadec-9-enoyl, n-C16:1) → Phosphatidylglycerol (dihexadec-9-enoyl, n-C16:1) + Phosphate | cytosol | 3.1.3.27 | - | -
Phosphatidylserine syntase (n-C16:1) | CDP-1,2-dihexadec-9-enoylglycerol + L-Serine → CMP + H+ + Phosphatidylserine (dihexadec-9-enoyl, n-C16:1) | cytosol | 2.7.8.8 | - | -
Phosphatidylserine decarboxylase (n-C16:1) | H+ + Phosphatidylserine (dihexadec-9-enoyl, n-C16:1) → CO2 + Phosphatidylethanolamine (dihexadec-9enoyl, n-C16:1) | cytosol | 4.1.1.65 | WP_027486044.1 | -
Acyl-(acyl carrier protein):phosphate acyltransferase (C18:0) | H+ + Octadecanoyl-ACP (n-C18:0ACP) + Phosphate → Acyl carrier protein + Octadecanoyl-phosphate (n-C18:0) | cytosol | - | WP_027486143.1 or (WP_027486077.1 and WP_027486143.1) | -
Acyl-phosphate:glycerol-3-phosphate acyltransferase (C18:0) | Glycerol 3-phosphate + Octadecanoyl-phosphate (n-C18:0) → 1-octadecanoyl-sn-glycerol 3-phosphate + H+ + Phosphate | cytosol | - | WP_027486212.1 | -
1-octadecanoyl-sn-glycerol 3-phosphate O-acyltransferase (n-C18:0) | 1-octadecanoyl-sn-glycerol 3-phosphate + Octadecanoyl-ACP (n-C18:0ACP) → Acyl carrier protein + 1,2-dioctadecanoyl-sn-glycerol 3-phosphate | cytosol | 2.3.1.51 | WP_027486897.1 | -
CDP-diacylglycerol synthetase (n-C18:0) | CTP + H+ + 1,2-dioctadecanoyl-sn-glycerol 3-phosphate → CDP-1,2-dioctadecanoylglycerol + Diphosphate | cytosol | 2.7.7.41 | WP_027486278.1 | -
Phosphatidylglycerol synthase (n-C18:0) | CDP-1,2-dioctadecanoylglycerol + Glycerol 3-phosphate → CMP + H+ + Phosphatidylglycerophosphate (dioctadecanoyl, n-C18:0) | cytosol | 2.7.8.5 | WP_027486099.1 | -
Phosphatidylglycerol phosphate phosphatase (n-C18:0) | H2O + Phosphatidylglycerophosphate (dioctadecanoyl, n-C18:0) → Phosphatidylglycerol (dioctadecanoyl, n-C18:0) + Phosphate | cytosol | 3.1.3.27 | - | -
Phosphatidylserine syntase (n-C18:0) | CDP-1,2-dioctadecanoylglycerol + L-Serine → CMP + H+ + Phosphatidylserine (dioctadecanoyl, n-C18:0) | cytosol | 2.7.8.8 | WP_027486043.1 | -
Phosphatidylserine decarboxylase (n-C18:0) | H+ + Phosphatidylserine (dioctadecanoyl, n-C18:0) → CO2 + Phosphatidylethanolamine (dioctadecanoyl, n-C18:0) | cytosol | 4.1.1.65 | WP_027486044.1 | -
Acyl-(acyl carrier protein):phosphate acyltransferase (C18:1) | H+ + Cis-octadec-11-enoyl-[acyl-carrier protein] (n-C18:1) + Phosphate → Acyl carrier protein + Octadecanoyl-phosphate (n-C18:1) | cytosol | - | WP_027486143.1 or (WP_027486077.1 and WP_027486143.1) | -
Acyl-phosphate:glycerol-3-phosphate acyltransferase (C18:1) | Glycerol 3-phosphate + Octadecanoyl-phosphate (n-C18:1) → 1-octadec-11-enoyl-sn-glycerol 3-phosphate + H+ + Phosphate | cytosol | - | WP_027486212.1 | -
1-octadec-7-enoyl-sn-glycerol 3-phosphate O-acyltransferase (n-C18:1) | 1-octadec-11-enoyl-sn-glycerol 3-phosphate + Cis-octadec-11-enoyl-[acyl-carrier protein] (n-C18:1) → Acyl carrier protein + 1,2-dioctadec-11-enoyl-sn-glycerol 3-phosphate | cytosol | 2.3.1.51 | WP_027486897.1 | -
CDP-diacylglycerol synthetase (n-C18:1) | CTP + H+ + 1,2-dioctadec-11-enoyl-sn-glycerol 3-phosphate → CDP-1,2-dioctadec-11-enoylglycerol + Diphosphate | cytosol | 2.7.7.41 | WP_027486278.1 | -
Phosphatidylglycerol synthase (n-C18:1) | CDP-1,2-dioctadec-11-enoylglycerol + Glycerol 3-phosphate → CMP + H+ + Phosphatidylglycerophosphate (dioctadec-11-enoyl, n-C18:1) | cytosol | 2.7.8.5 | WP_027486099.1 | -
Phosphatidylglycerol phosphate phosphatase (n-C18:1) | H2O + Phosphatidylglycerophosphate (dioctadec-11-enoyl, n-C18:1) → Phosphatidylglycerol (dioctadec-11-enoyl, n-C18:1) + Phosphate | cytosol | 3.1.3.27 | - | -
Phosphatidylserine syntase (n-C18:1) | CDP-1,2-dioctadec-11-enoylglycerol + L-Serine → CMP + H+ + Phosphatidylserine (dioctadec-11-enoyl, n-C18:1) | cytosol | 2.7.8.8 | - | -
Phosphatidylserine decarboxylase (n-C18:1) | H+ + Phosphatidylserine (dioctadec-11-enoyl, n-C18:1) → CO2 + Phosphatidylethanolamine (dioctadec-11-enoyl, n-C18:1) | cytosol | 4.1.1.65 | WP_027486044.1 | -
Glycerophosphodiester phosphodiesterase (Glycerophosphocholine) | Sn-Glycero-3-phosphocholine + H2O → Choline + Glycerol 3-phosphate + H+ | cytosol | 3.1.4.46 | - | -
Glycerol-3-phosphate acyltransferase (C16:0) | Glycerol 3-phosphate + Palmitoyl-ACP (n-C16:0ACP) → 1-hexadecanoyl-sn-glycerol 3-phosphate + Acyl carrier protein | cytosol | 2.3.1.15 | WP_084268485.1 | -
Glycerol-3-phosphate acyltransferase (C16:1) | Glycerol 3-phosphate + Cis-hexadec-9-enoyl-[acyl-carrier protein] (n-C16:1) → 1-hexadec-9-enoyl-sn-glycerol 3-phosphate + Acyl carrier protein | cytosol | 2.3.1.15 | WP_084268485.1 | -
Glycerol-3-phosphate acyltransferase (C18:0) | Glycerol 3-phosphate + Octadecanoyl-ACP (n-C18:0ACP) → 1-octadecanoyl-sn-glycerol 3-phosphate + Acyl carrier protein | cytosol | 2.3.1.15 | WP_084268485.1 | -
Glycerol-3-phosphate acyltransferase (C18:1) | Glycerol 3-phosphate + Cis-octadec-11-enoyl-[acyl-carrier protein] (n-C18:1) → 1-octadec-11-enoyl-sn-glycerol 3-phosphate + Acyl carrier protein | cytosol | 2.3.1.15 | WP_084268485.1 | -
Glycerol-3-phosphate dehydrogenase (NAD) | Glycerol 3-phosphate + NAD+ ⇌ Dihydroxyacetone phosphate + H+ + NADH | cytosol | 1.1.1.94 | WP_027486979.1 | -
Glycerol-3-phosphate dehydrogenase (NADP) | Dihydroxyacetone phosphate + H+ + NADPH → Glycerol 3-phosphate + NADP+ | cytosol | 1.1.1.94 | WP_027486979.1 | -
Glycerophosphodiester phosphodiesterase (Glycerophosphoglycerol) | Glycerophosphoglycerol + H2O → Glycerol + Glycerol 3-phosphate + H+ | cytosol | 3.1.4.46 | - | -
Lysophospholipase L2 (2-acylglycerophosphoethanolamine, n-C16:0) | 2-Acyl-sn-glycero-3-phosphoethanolamine (n-C16:0) + H2O → Sn-Glycero-3-phosphoethanolamine + H+ + Hexadecanoate (n-C16:0) | cytosol | 3.1.1.5 | WP_027487962.1 | -
Glycerophosphodiester phosphodiesterase (Glycerophosphoethanolamine) | Sn-Glycero-3-phosphoethanolamine + H2O → Ethanolamine + Glycerol 3-phosphate + H+ | cytosol | 3.1.4.46 | - | -
Lysophospholipase L2 (2-acylglycerophosphoethanolamine, n-C18:0) | 2-Acyl-sn-glycero-3-phosphoethanolamine (n-C18:0) + H2O → Sn-Glycero-3-phosphoethanolamine + H+ + Octadecanoate (n-C18:0) | cytosol | 3.1.1.5 | WP_027487962.1 | -
Phosphatidylglycerol phosphate phosphatase (periplasm, n-C14:0) | H2O + Phosphatidylglycerophosphate (didodecanoyl, n-C12:0) → Phosphatidylglycerol (didodecanoyl, n-C12:0) + Phosphate | periplasm | 3.1.3.27 | - | -
Cardiolipin synthase (periplasmic, n-C12:0) | 2 Phosphatidylglycerol (didodecanoyl, n-C12:0) ⇌ Cardiolipin (tetradodecanoyl, n-C12:0) + Glycerol | periplasm | - | WP_027488056.1 | -
Cardiolipin hydrolase (periplasm, n-C12:0) | Cardiolipin (tetradodecanoyl, n-C12:0) + H2O → H+ + 1,2-didodecanoyl-sn-glycerol 3-phosphate + Phosphatidylglycerol (didodecanoyl, n-C12:0) | periplasm | - | - | -
Phospholipase A2 (phosphatidate, n-C12:0) (periplasm) | H2O + 1,2-didodecanoyl-sn-glycerol 3-phosphate → 1-dodecanoyl-sn-glycerol 3-phosphate + Dodecanoate (n-C12:0) + H+ | periplasm | 3.1.1.4 | - | -
Lysophospholipase L1 (2-acylglycerophosphotidate, n-C12:0) (periplasm) | 1-dodecanoyl-sn-glycerol 3-phosphate + H2O → Dodecanoate (n-C12:0) + Glycerol 3-phosphate + H+ | periplasm | 3.1.1.5 | WP_027487013.1 | -
Cardiolipin synthase (periplasmic, n-C14:0) | 2 Phosphatidylglycerol (ditetradecanoyl, n-C14:0) ⇌ Cardiolipin (tetratetradecanoyl, n-C14:0) + Glycerol | periplasm | - | WP_027488056.1 | -
Cardiolipin hydrolase (periplasm, n-C14:0) | Cardiolipin (tetratetradecanoyl, n-C14:0) + H2O → H+ + 1,2-ditetradecanoyl-sn-glycerol 3-phosphate + Phosphatidylglycerol (ditetradecanoyl, n-C14:0) | periplasm | - | - | -
Phospholipase A2 (phosphatidate, n-C14:0) (periplasm) | H2O + 1,2-ditetradecanoyl-sn-glycerol 3-phosphate → 1-tetradecanoyl-sn-glycerol 3-phosphate + H+ + Tetradecanoate (n-C14:0) | periplasm | 3.1.1.4 | - | -
Lysophospholipase L1 (2-acylglycerophosphotidate, n-C14:0) (periplasm) | 1-tetradecanoyl-sn-glycerol 3-phosphate + H2O → Glycerol 3-phosphate + H+ + Tetradecanoate (n-C14:0) | periplasm | 3.1.1.5 | WP_027487013.1 | -
Phospholipase A2 (phosphatidylglycerol, n-C14:0) (periplasm) | H2O + Phosphatidylglycerol (ditetradecanoyl, n-C14:0) → 1-Acyl-sn-glycero-3-phosphoglycerol (n-C14:0) + H+ + Tetradecanoate (n-C14:0) | periplasm | - | - | -
Lysophospholipase L1 (2-acylglycerophosphoglycerol, n-C14:0) (periplasm) | 1-Acyl-sn-glycero-3-phosphoglycerol (n-C14:0) + H2O → Glycerophosphoglycerol + H+ + Tetradecanoate (n-C14:0) | periplasm | - | WP_027487013.1 | -
Cardiolipin synthase (periplasmic, n-C14:1) | 2 Phosphatidylglycerol (ditetradec-7-enoyl, n-C14:1) ⇌ Cardiolipin (tetratetradec-7-enoyl, n-C14:1) + Glycerol | periplasm | - | WP_027488056.1 | -
Cardiolipin hydrolase (periplasm, n-C14:1) | Cardiolipin (tetratetradec-7-enoyl, n-C14:1) + H2O → H+ + 1,2-ditetradec-7-enoyl-sn-glycerol 3-phosphate + Phosphatidylglycerol (ditetradec-7-enoyl, n-C14:1) | periplasm | - | - | -
Phospholipase A2 (phosphatidate, n-C14:1) (periplasm) | H2O + 1,2-ditetradec-7-enoyl-sn-glycerol 3-phosphate → 1-tetradec-7-enoyl-sn-glycerol 3-phosphate + H+ + Tetradecenoate (n-C14:1) | periplasm | 3.1.1.4 | - | -
Lysophospholipase L1 (2-acylglycerophosphotidate, n-C14:1) (periplasm) | 1-tetradec-7-enoyl-sn-glycerol 3-phosphate + H2O → Glycerol 3-phosphate + H+ + Tetradecenoate (n-C14:1) | periplasm | 3.1.1.5 | WP_027487013.1 | -
Cardiolipin synthase (periplasmic, n-C16:0) | 2 Phosphatidylglycerol (dihexadecanoyl, n-C16:0) ⇌ Cardiolipin (tetrahexadecanoyl, n-C16:0) + Glycerol | periplasm | - | WP_027488056.1 | -
Cardiolipin hydrolase (periplasm, n-C16:0) | Cardiolipin (tetrahexadecanoyl, n-C16:0) + H2O → H+ + 1,2-dihexadecanoyl-sn-glycerol 3-phosphate + Phosphatidylglycerol (dihexadecanoyl, n-C16:0) | periplasm | - | - | -
Phospholipase A2 (phosphatidate, n-C16:0) (periplasm) | H2O + 1,2-dihexadecanoyl-sn-glycerol 3-phosphate → 1-hexadecanoyl-sn-glycerol 3-phosphate + H+ + Hexadecanoate (n-C16:0) | periplasm | 3.1.1.4 | - | -
Lysophospholipase L1 (2-acylglycerophosphotidate, n-C16:0) (periplasm) | 1-hexadecanoyl-sn-glycerol 3-phosphate + H2O → Glycerol 3-phosphate + H+ + Hexadecanoate (n-C16:0) | periplasm | 3.1.1.5 | WP_027487013.1 | -
Cardiolipin synthase (periplasmic, n-C16:1) | 2 Phosphatidylglycerol (dihexadec-9-enoyl, n-C16:1) ⇌ Cardiolipin (tetrahexadec-9-enoyl, n-C16:1) + Glycerol | periplasm | - | WP_027488056.1 | -
Cardiolipin hydrolase (periplasm, n-C16:1) | Cardiolipin (tetrahexadec-9-enoyl, n-C16:1) + H2O → H+ + 1,2-dihexadec-9-enoyl-sn-glycerol 3-phosphate + Phosphatidylglycerol (dihexadec-9-enoyl, n-C16:1) | periplasm | - | - | -
Phospholipase A2 (phosphatidate, n-C16:1) (periplasm) | H2O + 1,2-dihexadec-9-enoyl-sn-glycerol 3-phosphate → 1-hexadec-9-enoyl-sn-glycerol 3-phosphate + H+ + Hexadecenoate (n-C16:1) | periplasm | - | - | -
Lysophospholipase L1 (2-acylglycerophosphotidate, n-C16:1) (periplasm) | 1-hexadec-9-enoyl-sn-glycerol 3-phosphate + H2O → Glycerol 3-phosphate + H+ + Hexadecenoate (n-C16:1) | periplasm | - | WP_027487013.1 | -
Cardiolipin synthase (periplasmic, n-C18:0) | 2 Phosphatidylglycerol (dioctadecanoyl, n-C18:0) ⇌ Cardiolipin (tetraoctadecanoyl, n-C18:0) + Glycerol | periplasm | - | WP_027488056.1 | -
Cardiolipin hydrolase (periplasm, n-C18:0) | Cardiolipin (tetraoctadecanoyl, n-C18:0) + H2O → H+ + 1,2-dioctadecanoyl-sn-glycerol 3-phosphate + Phosphatidylglycerol (dioctadecanoyl, n-C18:0) | periplasm | - | - | -
Phospholipase A2 (phosphatidate, n-C18:0) (periplasm) | H2O + 1,2-dioctadecanoyl-sn-glycerol 3-phosphate → 1-octadecanoyl-sn-glycerol 3-phosphate + H+ + Octadecanoate (n-C18:0) | periplasm | 3.1.1.4 | - | -
Lysophospholipase L1 (2-acylglycerophosphotidate, n-C18:0) (periplasm) | 1-octadecanoyl-sn-glycerol 3-phosphate + H2O → Glycerol 3-phosphate + H+ + Octadecanoate (n-C18:0) | periplasm | 3.1.1.5 | WP_027487013.1 | -
Cardiolipin synthase (periplasmic, n-C18:1) | 2 Phosphatidylglycerol (dioctadec-11-enoyl, n-C18:1) ⇌ Cardiolipin (tetraoctadec-11-enoyl, n-C18:1) + Glycerol | periplasm | - | WP_027488056.1 | -
Cardiolipin hydrolase (periplasm, n-C18:1) | Cardiolipin (tetraoctadec-11-enoyl, n-C18:1) + H2O → H+ + 1,2-dioctadec-11-enoyl-sn-glycerol 3-phosphate + Phosphatidylglycerol (dioctadec-11-enoyl, n-C18:1) | periplasm | - | - | -
Phospholipase A2 (phosphatidate, n-C18:1) (periplasm) | H2O + 1,2-dioctadec-11-enoyl-sn-glycerol 3-phosphate → 1-octadec-11-enoyl-sn-glycerol 3-phosphate + H+ + Octadecenoate (n-C18:1) | periplasm | - | - | -
Lysophospholipase L1 (2-acylglycerophosphotidate, n-C18:1) (periplasm) | 1-octadec-11-enoyl-sn-glycerol 3-phosphate + H2O → Glycerol 3-phosphate + H+ + Octadecenoate (n-C18:1) | periplasm | - | WP_027487013.1 | -
Phosphatidylglycerol phosphate phosphatase (periplasm, n-C14:0) | H2O + Phosphatidylglycerophosphate (ditetradecanoyl, n-C14:0) → Phosphatidylglycerol (ditetradecanoyl, n-C14:0) + Phosphate | periplasm | - | - | -
Phosphatidylglycerol phosphate phosphatase (periplasm, n-C14:1) | H2O + Phosphatidylglycerophosphate (ditetradec-7-enoyl, n-C14:1) → Phosphatidylglycerol (ditetradec-7-enoyl, n-C14:1) + Phosphate | periplasm | - | - | -
Phosphatidylglycerol phosphate phosphatase (periplasm, n-C16:0) | H2O + Phosphatidylglycerophosphate (dihexadecanoyl, n-C16:0) → Phosphatidylglycerol (dihexadecanoyl, n-C16:0) + Phosphate | periplasm | 3.1.3.27 | - | -
Phosphatidylglycerol phosphate phosphatase (periplasm, n-C16:1) | H2O + Phosphatidylglycerophosphate (dihexadec-9-enoyl, n-C16:1) → Phosphatidylglycerol (dihexadec-9-enoyl, n-C16:1) + Phosphate | periplasm | 3.1.3.27 | - | -
Phosphatidylglycerol phosphate phosphatase (periplasm, n-C18:0) | H2O + Phosphatidylglycerophosphate (dioctadecanoyl, n-C18:0) → Phosphatidylglycerol (dioctadecanoyl, n-C18:0) + Phosphate | periplasm | 3.1.3.27 | - | -
Phosphatidylglycerol phosphate phosphatase (periplasm, n-C18:1) | H2O + Phosphatidylglycerophosphate (dioctadec-11-enoyl, n-C18:1) → Phosphatidylglycerol (dioctadec-11-enoyl, n-C18:1) + Phosphate | periplasm | 3.1.3.27 | - | -
Phospholipase A2 (phosphatidylethanolamine, n-C12:0) (periplasm) | H2O + Phosphatidylethanolamine (didodecanoyl, n-C12:0) → 1-Acyl-sn-glycero-3-phosphoethanolamine (n-C12:0) + Dodecanoate (n-C12:0) + H+ | periplasm | - | - | -
Lysophospholipase L1 (2-acylglycerophosphoethanolamine, n-C12:0) (periplasm) | 1-Acyl-sn-glycero-3-phosphoethanolamine (n-C12:0) + H2O → Dodecanoate (n-C12:0) + Sn-Glycero-3-phosphoethanolamine + H+ | periplasm | - | WP_027487013.1 | -
Phospholipase A2 (phosphatidylethanolamine, n-C14:0) (periplasm) | H2O + Phosphatidylethanolamine (ditetradecanoyl, n-C14:0) → 1-Acyl-sn-glycero-3-phosphoethanolamine (n-C14:0) + H+ + Tetradecanoate (n-C14:0) | periplasm | - | - | -
Lysophospholipase L1 (2-acylglycerophosphoethanolamine, n-C14:0) (periplasm) | 1-Acyl-sn-glycero-3-phosphoethanolamine (n-C14:0) + H2O → Sn-Glycero-3-phosphoethanolamine + H+ + Tetradecanoate (n-C14:0) | periplasm | - | WP_027487013.1 | -
Phospholipase A2 (phosphatidylethanolamine, n-C14:1) (periplasm) | H2O + Phosphatidylethanolamine (ditetradec-7-enoyl, n-C14:1) → 1-Acyl-sn-glycero-3-phosphoethanolamine (n-C14:1) + H+ + Tetradecenoate (n-C14:1) | periplasm | - | - | -
Lysophospholipase L1 (2-acylglycerophosphoethanolamine, n-C14:1) (periplasm) | 1-Acyl-sn-glycero-3-phosphoethanolamine (n-C14:1) + H2O → Sn-Glycero-3-phosphoethanolamine + H+ + Tetradecenoate (n-C14:1) | periplasm | - | WP_027487013.1 | -
Phospholipase A2 (phosphatidylethanolamine, n-C16:0) (periplasm) | H2O + Phosphatidylethanolamine (dihexadecanoyl, n-C16:0) → 1-Acyl-sn-glycero-3-phosphoethanolamine (n-C16:0) + H+ + Hexadecanoate (n-C16:0) | periplasm | - | - | -
Lysophospholipase L1 (2-acylglycerophosphoethanolamine, n-C16:0) (periplasm) | 1-Acyl-sn-glycero-3-phosphoethanolamine (n-C16:0) + H2O → Sn-Glycero-3-phosphoethanolamine + H+ + Hexadecanoate (n-C16:0) | periplasm | - | WP_027487013.1 | -
Phospholipase A2 (phosphatidylethanolamine, n-C16:1) (periplasm) | H2O + Phosphatidylethanolamine (dihexadec-9enoyl, n-C16:1) → 1-Acyl-sn-glycero-3-phosphoethanolamine (n-C16:1) + H+ + Hexadecenoate (n-C16:1) | periplasm | - | - | -
Lysophospholipase L1 (2-acylglycerophosphoethanolamine, n-C16:1) (periplasm) | 1-Acyl-sn-glycero-3-phosphoethanolamine (n-C16:1) + H2O → Sn-Glycero-3-phosphoethanolamine + H+ + Hexadecenoate (n-C16:1) | periplasm | - | WP_027487013.1 | -
Phospholipase A2 (phosphatidylethanolamine, n-C18:0) (periplasm) | H2O + Phosphatidylethanolamine (dioctadecanoyl, n-C18:0) → 1-Acyl-sn-glycero-3-phosphoethanolamine (n-C18:0) + H+ + Octadecanoate (n-C18:0) | periplasm | - | - | -
Lysophospholipase L1 (2-acylglycerophosphoethanolamine, n-C18:0) (periplasm) | 1-Acyl-sn-glycero-3-phosphoethanolamine (n-C18:0) + H2O → Sn-Glycero-3-phosphoethanolamine + H+ + Octadecanoate (n-C18:0) | periplasm | - | WP_027487013.1 | -
Phospholipase A2 (phosphatidylethanolamine, n-C18:1) (periplasm) | H2O + Phosphatidylethanolamine (dioctadec-11-enoyl, n-C18:1) → 1-Acyl-sn-glycero-3-phosphoethanolamine (n-C18:1) + H+ + Octadecenoate (n-C18:1) | periplasm | - | - | -
Lysophospholipase L1 (2-acylglycerophosphoethanolamine, n-C18:1) (periplasm) | 1-Acyl-sn-glycero-3-phosphoethanolamine (n-C18:1) + H2O → Sn-Glycero-3-phosphoethanolamine + H+ + Octadecenoate (n-C18:1) | periplasm | - | WP_027487013.1 | -